(R)-pantothenate biosynthesis in Planococcus maitriensis

Class: Cofactor biosynthesis. Proteins placed by automatic annotation (unreviewed entries).

Sub-pathway: (R)-pantoate from 3-methyl-2-oxobutanoate
Step 1 of 2: 3-methyl-2-oxobutanoate hydroxymethyltransferase (EC 2.1.2.11). Genes: panB (DP119_12120, A0A365K352)
  (6R)-5,10-methylene-5,6,7,8-tetrahydrofolate + 3-methyl-2-oxobutanoate + H2O = 2-dehydropantoate + (6S)-5,6,7,8-tetrahydrofolate [RHEA:11824]
Step 2 of 2: 2-dehydropantoate 2-reductase (EC 1.1.1.169). Genes: DP119_13555 (A0A365K1E9), DP119_09160 (A0A365K6K1)
  (R)-pantoate + NADP(+) = 2-dehydropantoate + NADPH + H(+) [RHEA:16233]

Sub-pathway: beta-alanine from L-aspartate
Step 1 of 1: aspartate 1-decarboxylase (EC 4.1.1.11). Genes: panD (DP119_05905, A0A365KBN8)
  L-aspartate + H(+) = beta-alanine + CO2 [RHEA:19497]

Sub-pathway: (R)-pantothenate from (R)-pantoate and beta-alanine
Step 1 of 1: pantoate--beta-alanine ligase (AMP-forming) (EC 6.3.2.1). Genes: panC (DP119_05900, A0A365KC12)
  (R)-pantoate + beta-alanine + ATP = (R)-pantothenate + AMP + diphosphate + H(+) [RHEA:10912]
